EMBL GEMs Clostridium saccharolyticum An168: Glycerophospholipid metabolism
Organism: Clostridium saccharolyticum An168
59 reactions and 9 genes.
The model file names no subsystems; reactions are grouped by the subsystem or pathway that their identifiers have in BiGG, VMH, KEGG or MetaCyc, so a group may be only a fragment of its pathway.

reaction | equation | compartment | EC | gene rule | PMID
2AGPEAT140: 2-acyl-glycerophospho-ethanolamine acyltransferase (n-C14:0) | 2-Acyl-sn-glycero-3-phosphoethanolamine (n-C14:0) + ATP + Tetradecanoate (n-C14:0) → AMP + Phosphatidylethanolamine (ditetradecanoyl, n-C14:0) + Diphosphate | cytosol | - | - | -
LPLIPAL2A120: Lysophospholipase L2 (2-acylglycerophosphotidate, n-C12:0) | 2-dodecanoyl-sn-glycerol 3-phosphate + H2O → Dodecanoate (n-C12:0) + Glycerol 3-phosphate + 2 H+ | cytosol | 3.1.1.5 | - | -
2AGPEAT120: 2-acyl-glycerophospho-ethanolamine acyltransferase (n-C12:0) | 2-Acyl-sn-glycero-3-phosphoethanolamine (n-C12:0) + ATP + Dodecanoate (n-C12:0) → AMP + Phosphatidylethanolamine (didodecanoyl, n-C12:0) + Diphosphate | cytosol | - | - | -
G3PAT120: Glycerol-3-phosphate acyltransferase (C12:0) | Dodecanoyl-ACP (n-C12:0ACP) + Glycerol 3-phosphate → 1-dodecanoyl-sn-glycerol 3-phosphate + Acyl carrier protein | cytosol | 2.3.1.15 | WP_087384489.1 | -
AGPAT120: 1-tetradecanoyl-sn-glycerol 3-phosphate O-acyltransferase (n-C12:0) | 1-dodecanoyl-sn-glycerol 3-phosphate + Dodecanoyl-ACP (n-C12:0ACP) → Acyl carrier protein + 1,2-didodecanoyl-sn-glycerol 3-phosphate | cytosol | 2.3.1.51 | WP_008397289.1 | -
DASYN120: CDP-diacylglycerol synthetase (n-C12:0) | CTP + H+ + 1,2-didodecanoyl-sn-glycerol 3-phosphate → CDP-1,2-didodecanoylglycerol + Diphosphate | cytosol | 2.7.7.41 | WP_008398401.1 or WP_015573260.1 | -
PGSA120: Phosphatidylglycerol synthase (n-C12:0) | CDP-1,2-didodecanoylglycerol + Glycerol 3-phosphate → CMP + H+ + Phosphatidylglycerophosphate (didodecanoyl, n-C12:0) | cytosol | 2.7.8.5 | WP_008398113.1 | -
PGPP120: Phosphatidylglycerol phosphate phosphatase (n-C14:0) | H2O + Phosphatidylglycerophosphate (didodecanoyl, n-C12:0) → Phosphatidylglycerol (didodecanoyl, n-C12:0) + Phosphate | cytosol | 3.1.3.27 | - | -
G3PAT140: Glycerol-3-phosphate acyltransferase (C14:0) | Glycerol 3-phosphate + Myristoyl-ACP (n-C14:0ACP) → 1-tetradecanoyl-sn-glycerol 3-phosphate + Acyl carrier protein | cytosol | 2.3.1.15 | WP_087384489.1 | -
AGPAT140: 1-tetradecanoyl-sn-glycerol 3-phosphate O-acyltransferase (n-C14:0) | 1-tetradecanoyl-sn-glycerol 3-phosphate + Myristoyl-ACP (n-C14:0ACP) → Acyl carrier protein + 1,2-ditetradecanoyl-sn-glycerol 3-phosphate | cytosol | 2.3.1.51 | WP_008397289.1 | -
DASYN140: CDP-diacylglycerol synthetase (n-C14:0) | CTP + H+ + 1,2-ditetradecanoyl-sn-glycerol 3-phosphate → CDP-1,2-ditetradecanoylglycerol + Diphosphate | cytosol | 2.7.7.41 | WP_008398401.1 or WP_015573260.1 | -
PGSA140: Phosphatidylglycerol synthase (n-C14:0) | CDP-1,2-ditetradecanoylglycerol + Glycerol 3-phosphate → CMP + H+ + Phosphatidylglycerophosphate (ditetradecanoyl, n-C14:0) | cytosol | - | WP_008398113.1 | -
PGPP140: Phosphatidylglycerol phosphate phosphatase (n-C14:0) | H2O + Phosphatidylglycerophosphate (ditetradecanoyl, n-C14:0) → Phosphatidylglycerol (ditetradecanoyl, n-C14:0) + Phosphate | cytosol | - | - | -
G3PAT160: Glycerol-3-phosphate acyltransferase (C16:0) | Glycerol 3-phosphate + Palmitoyl-ACP (n-C16:0ACP) → 1-hexadecanoyl-sn-glycerol 3-phosphate + Acyl carrier protein | cytosol | 2.3.1.15 | WP_008398132.1 or WP_087384489.1 | -
AGPAT160: 1-hexadecanoyl-sn-glycerol 3-phosphate O-acyltransferase (n-C16:0) | 1-hexadecanoyl-sn-glycerol 3-phosphate + Palmitoyl-ACP (n-C16:0ACP) → Acyl carrier protein + 1,2-dihexadecanoyl-sn-glycerol 3-phosphate | cytosol | 2.3.1.51 | WP_008397289.1 | -
DASYN160: CDP-diacylglycerol synthetase (n-C16:0) | CTP + H+ + 1,2-dihexadecanoyl-sn-glycerol 3-phosphate → CDP-1,2-dihexadecanoylglycerol + Diphosphate | cytosol | 2.7.7.41 | WP_008398401.1 or WP_015573260.1 | -
PGSA160: Phosphatidylglycerol synthase (n-C16:0) | CDP-1,2-dihexadecanoylglycerol + Glycerol 3-phosphate → CMP + H+ + Phosphatidylglycerophosphate (dihexadecanoyl, n-C16:0) | cytosol | 2.7.8.5 | WP_008398113.1 | -
G3PAT161: Glycerol-3-phosphate acyltransferase (C16:1) | Glycerol 3-phosphate + Cis-hexadec-9-enoyl-[acyl-carrier protein] (n-C16:1) → 1-hexadec-9-enoyl-sn-glycerol 3-phosphate + Acyl carrier protein | cytosol | 2.3.1.15 | WP_008398132.1 or WP_087384489.1 | -
AGPAT161: 1-hexadec-7-enoyl-sn-glycerol 3-phosphate O-acyltransferase (n-C16:1) | 1-hexadec-9-enoyl-sn-glycerol 3-phosphate + Cis-hexadec-9-enoyl-[acyl-carrier protein] (n-C16:1) → Acyl carrier protein + 1,2-dihexadec-9-enoyl-sn-glycerol 3-phosphate | cytosol | 2.3.1.51 | WP_008397289.1 | -
DASYN161: CDP-diacylglycerol synthetase (n-C16:1) | CTP + H+ + 1,2-dihexadec-9-enoyl-sn-glycerol 3-phosphate → CDP-1,2-dihexadec-9-enoylglycerol + Diphosphate | cytosol | 2.7.7.41 | WP_008398401.1 or WP_015573260.1 | -
PSSA161: Phosphatidylserine syntase (n-C16:1) | CDP-1,2-dihexadec-9-enoylglycerol + L-Serine → CMP + H+ + Phosphatidylserine (dihexadec-9-enoyl, n-C16:1) | cytosol | 2.7.8.8 | - | -
PSD161: Phosphatidylserine decarboxylase (n-C16:1) | H+ + Phosphatidylserine (dihexadec-9-enoyl, n-C16:1) → CO2 + Phosphatidylethanolamine (dihexadec-9enoyl, n-C16:1) | cytosol | 4.1.1.65 | - | -
G3PAT180: Glycerol-3-phosphate acyltransferase (C18:0) | Glycerol 3-phosphate + Octadecanoyl-ACP (n-C18:0ACP) → 1-octadecanoyl-sn-glycerol 3-phosphate + Acyl carrier protein | cytosol | 2.3.1.15 | WP_008398132.1 or WP_087384489.1 | -
AGPAT180: 1-octadecanoyl-sn-glycerol 3-phosphate O-acyltransferase (n-C18:0) | 1-octadecanoyl-sn-glycerol 3-phosphate + Octadecanoyl-ACP (n-C18:0ACP) → Acyl carrier protein + 1,2-dioctadecanoyl-sn-glycerol 3-phosphate | cytosol | 2.3.1.51 | WP_008397289.1 | -
DASYN180: CDP-diacylglycerol synthetase (n-C18:0) | CTP + H+ + 1,2-dioctadecanoyl-sn-glycerol 3-phosphate → CDP-1,2-dioctadecanoylglycerol + Diphosphate | cytosol | 2.7.7.41 | WP_008398401.1 or WP_015573260.1 | -
PSSA180: Phosphatidylserine syntase (n-C18:0) | CDP-1,2-dioctadecanoylglycerol + L-Serine → CMP + H+ + Phosphatidylserine (dioctadecanoyl, n-C18:0) | cytosol | 2.7.8.8 | - | -
PSD180: Phosphatidylserine decarboxylase (n-C18:0) | H+ + Phosphatidylserine (dioctadecanoyl, n-C18:0) → CO2 + Phosphatidylethanolamine (dioctadecanoyl, n-C18:0) | cytosol | 4.1.1.65 | - | -
G3PAT181: Glycerol-3-phosphate acyltransferase (C18:1) | Glycerol 3-phosphate + Cis-octadec-11-enoyl-[acyl-carrier protein] (n-C18:1) → 1-octadec-11-enoyl-sn-glycerol 3-phosphate + Acyl carrier protein | cytosol | 2.3.1.15 | WP_008398132.1 or WP_087384489.1 | -
AGPAT181: 1-octadec-7-enoyl-sn-glycerol 3-phosphate O-acyltransferase (n-C18:1) | 1-octadec-11-enoyl-sn-glycerol 3-phosphate + Cis-octadec-11-enoyl-[acyl-carrier protein] (n-C18:1) → Acyl carrier protein + 1,2-dioctadec-11-enoyl-sn-glycerol 3-phosphate | cytosol | 2.3.1.51 | WP_008397289.1 | -
DASYN181: CDP-diacylglycerol synthetase (n-C18:1) | CTP + H+ + 1,2-dioctadec-11-enoyl-sn-glycerol 3-phosphate → CDP-1,2-dioctadec-11-enoylglycerol + Diphosphate | cytosol | 2.7.7.41 | WP_008398401.1 or WP_015573260.1 | -
PGSA181: Phosphatidylglycerol synthase (n-C18:1) | CDP-1,2-dioctadec-11-enoylglycerol + Glycerol 3-phosphate → CMP + H+ + Phosphatidylglycerophosphate (dioctadec-11-enoyl, n-C18:1) | cytosol | 2.7.8.5 | WP_008398113.1 | -
G3PD1: Glycerol-3-phosphate dehydrogenase (NAD) | Glycerol 3-phosphate + NAD+ ⇌ Dihydroxyacetone phosphate + H+ + NADH | cytosol | 1.1.1.94 | WP_008398133.1 or WP_087385065.1 | -
LPLIPAL2E161: Lysophospholipase L2 (2-acylglycerophosphoethanolamine, n-C16:1) | 2-Acyl-sn-glycero-3-phosphoethanolamine (n-C16:1) + H2O → Sn-Glycero-3-phosphoethanolamine + H+ + Hexadecenoate (n-C16:1) | cytosol | - | - | -
GPDDA2: Glycerophosphodiester phosphodiesterase (Glycerophosphoethanolamine) | Sn-Glycero-3-phosphoethanolamine + H2O → Ethanolamine + Glycerol 3-phosphate + H+ | cytosol | 3.1.4.46 | WP_021965815.1 | -
LPLIPAL2E180: Lysophospholipase L2 (2-acylglycerophosphoethanolamine, n-C18:0) | 2-Acyl-sn-glycero-3-phosphoethanolamine (n-C18:0) + H2O → Sn-Glycero-3-phosphoethanolamine + H+ + Octadecanoate (n-C18:0) | cytosol | 3.1.1.5 | - | -
LPLIPAL2G160: Lysophospholipase L2 (2-acylglycerophosphoglycerol, n-C16:0) | 2-Acyl-sn-glycero-3-phosphoglycerol (n-C16:0) + H2O → Glycerophosphoglycerol + H+ + Hexadecanoate (n-C16:0) | cytosol | - | - | -
GPDDA4: Glycerophosphodiester phosphodiesterase (Glycerophosphoglycerol) | Glycerophosphoglycerol + H2O → Glycerol + Glycerol 3-phosphate + H+ | cytosol | 3.1.4.46 | WP_021965815.1 | -
2AGPEAT160: 2-acyl-glycerophospho-ethanolamine acyltransferase (n-C16:0) | 2-Acyl-sn-glycero-3-phosphoethanolamine (n-C16:0) + ATP + Hexadecanoate (n-C16:0) → AMP + Phosphatidylethanolamine (dihexadecanoyl, n-C16:0) + Diphosphate | cytosol | 2.3.1.40 | - | -
2AGPGAT160: 2-acyl-glycerophospho-glycerol acyltransferase (n-C16:0) | 2-Acyl-sn-glycero-3-phosphoglycerol (n-C16:0) + ATP + Hexadecanoate (n-C16:0) → AMP + Phosphatidylglycerol (dihexadecanoyl, n-C16:0) + Diphosphate | cytosol | - | - | -
LPLIPAL2G181: Lysophospholipase L2 (2-acylglycerophosphoglycerol, n-C18:1) | 2-Acyl-sn-glycero-3-phosphoglycerol (n-C18:1) + H2O → Glycerophosphoglycerol + H+ + Octadecenoate (n-C18:1) | cytosol | - | - | -
2AGPEAT181: 2-acyl-glycerophospho-ethanolamine acyltransferase (n-C18:1) | 2-Acyl-sn-glycero-3-phosphoethanolamine (n-C18:1) + ATP + Octadecenoate (n-C18:1) → AMP + Phosphatidylethanolamine (dioctadec-11-enoyl, n-C18:1) + Diphosphate | cytosol | - | - | -
2AGPGAT181: 2-acyl-glycerophospho-glycerol acyltransferase (n-C18:1) | 2-Acyl-sn-glycero-3-phosphoglycerol (n-C18:1) + ATP + Octadecenoate (n-C18:1) → AMP + Phosphatidylglycerol (dioctadec-11-enoyl, n-C18:1) + Diphosphate | cytosol | - | - | -
PGPP140pp: Phosphatidylglycerol phosphate phosphatase (periplasm, n-C14:0) | H2O + Phosphatidylglycerophosphate (ditetradecanoyl, n-C14:0) → Phosphatidylglycerol (ditetradecanoyl, n-C14:0) + Phosphate | periplasm | - | - | -
PLIPA2G140pp: Phospholipase A2 (phosphatidylglycerol, n-C14:0) (periplasm) | H2O + Phosphatidylglycerol (ditetradecanoyl, n-C14:0) → 1-Acyl-sn-glycero-3-phosphoglycerol (n-C14:0) + H+ + Tetradecanoate (n-C14:0) | periplasm | - | - | -
LPLIPAL1G140pp: Lysophospholipase L1 (2-acylglycerophosphoglycerol, n-C14:0) (periplasm) | 1-Acyl-sn-glycero-3-phosphoglycerol (n-C14:0) + H2O → Glycerophosphoglycerol + H+ + Tetradecanoate (n-C14:0) | periplasm | - | - | -
PGPP160pp: Phosphatidylglycerol phosphate phosphatase (periplasm, n-C16:0) | H2O + Phosphatidylglycerophosphate (dihexadecanoyl, n-C16:0) → Phosphatidylglycerol (dihexadecanoyl, n-C16:0) + Phosphate | periplasm | 3.1.3.27 | - | -
PLIPA1G160pp: Phospholipase A1 (phosphatidylglycerol, n-C16:0) (periplasm) | H2O + Phosphatidylglycerol (dihexadecanoyl, n-C16:0) → 2-Acyl-sn-glycero-3-phosphoglycerol (n-C16:0) + H+ + Hexadecanoate (n-C16:0) | periplasm | - | - | -
PGPP181pp: Phosphatidylglycerol phosphate phosphatase (periplasm, n-C18:1) | H2O + Phosphatidylglycerophosphate (dioctadec-11-enoyl, n-C18:1) → Phosphatidylglycerol (dioctadec-11-enoyl, n-C18:1) + Phosphate | periplasm | 3.1.3.27 | - | -
PLIPA1G181pp: Phospholipase A1 (phosphatidylglycerol, n-C18:1) (periplasm) | H2O + Phosphatidylglycerol (dioctadec-11-enoyl, n-C18:1) → 2-Acyl-sn-glycero-3-phosphoglycerol (n-C18:1) + H+ + Octadecenoate (n-C18:1) | periplasm | - | - | -
PLIPA1E120pp: Phospholipase A1 (phosphatidylethanolamine, n-C12:0) (periplasm) | H2O + Phosphatidylethanolamine (didodecanoyl, n-C12:0) → 2-Acyl-sn-glycero-3-phosphoethanolamine (n-C12:0) + Dodecanoate (n-C12:0) + H+ | periplasm | - | - | -
PLIPA1E140pp: Phospholipase A1 (phosphatidylethanolamine, n-C14:0) (periplasm) | H2O + Phosphatidylethanolamine (ditetradecanoyl, n-C14:0) → 2-Acyl-sn-glycero-3-phosphoethanolamine (n-C14:0) + H+ + Tetradecanoate (n-C14:0) | periplasm | - | - | -
PLIPA1E160pp: Phospholipase A1 (phosphatidylethanolamine, n-C16:0) (periplasm) | H2O + Phosphatidylethanolamine (dihexadecanoyl, n-C16:0) → 2-Acyl-sn-glycero-3-phosphoethanolamine (n-C16:0) + H+ + Hexadecanoate (n-C16:0) | periplasm | 3.1.1.32 | - | -
PLIPA1E161pp: Phospholipase A1 (phosphatidylethanolamine, n-C16:1) (periplasm) | H2O + Phosphatidylethanolamine (dihexadec-9enoyl, n-C16:1) → 2-Acyl-sn-glycero-3-phosphoethanolamine (n-C16:1) + H+ + Hexadecenoate (n-C16:1) | periplasm | - | - | -
PLIPA1E180pp: Phospholipase A1 (phosphatidylethanolamine, n-C18:0) (periplasm) | H2O + Phosphatidylethanolamine (dioctadecanoyl, n-C18:0) → 2-Acyl-sn-glycero-3-phosphoethanolamine (n-C18:0) + H+ + Octadecanoate (n-C18:0) | periplasm | 3.1.1.32 | - | -
PLIPA1E181pp: Phospholipase A1 (phosphatidylethanolamine, n-C18:1) (periplasm) | H2O + Phosphatidylethanolamine (dioctadec-11-enoyl, n-C18:1) → 2-Acyl-sn-glycero-3-phosphoethanolamine (n-C18:1) + H+ + Octadecenoate (n-C18:1) | periplasm | - | - | -
SO3R: Sulfite reductase | 5 H+ + 3 NADH + Sulfite → 3 H2O + Hydrogen sulfide + 3 NAD+ | cytosol | - | - | -
CLPNH120pp: Cardiolipin hydrolase (periplasm, n-C12:0) | Cardiolipin (tetradodecanoyl, n-C12:0) + H2O → H+ + 1,2-didodecanoyl-sn-glycerol 3-phosphate + Phosphatidylglycerol (didodecanoyl, n-C12:0) | periplasm | - | - | -
PLIPA1A120pp: Phospholipase A1 (phosphatidate, n-C12:0) (periplasm) | H2O + 1,2-didodecanoyl-sn-glycerol 3-phosphate → 2-dodecanoyl-sn-glycerol 3-phosphate + Dodecanoate (n-C12:0) | periplasm | 3.1.1.32 | - | -
CLPNS120pp: Cardiolipin synthase (periplasmic, n-C12:0) | 2 Phosphatidylglycerol (didodecanoyl, n-C12:0) ⇌ Cardiolipin (tetradodecanoyl, n-C12:0) + Glycerol | periplasm | - | - | -